Organism: Flavobacterium suncheonense GH29-5 = DSM 17707. Proteins placed by automatic annotation (unreviewed entries).

Member: D-alanine--D-alanine ligase (EC 6.3.2.4). Genes: ddl (Q764_10085, A0A0A2MBC4)
  2 D-alanine + ATP = D-alanyl-D-alanine + ADP + phosphate + H(+) [RHEA:11224]
Member: UDP-N-acetylmuramate dehydrogenase (EC 1.3.1.98). Genes: murB (Q764_04150, A0A0A2MDA7)
  UDP-N-acetyl-alpha-D-muramate + NADP(+) = UDP-N-acetyl-3-O-(1-carboxyvinyl)-alpha-D-glucosamine + NADPH + H(+) [RHEA:12248]
Member: glutamate racemase (EC 5.1.1.3). Genes: murI (Q764_11500, A0A0A2MBL4)
  L-glutamate = D-glutamate [RHEA:12813]
Member: UDP-N-acetylmuramoyl-L-alanine--D-glutamate ligase (EC 6.3.2.9). Genes: murD (Q764_11050, A0A0A2MAW1)
  UDP-N-acetyl-alpha-D-muramoyl-L-alanine + D-glutamate + ATP = UDP-N-acetyl-alpha-D-muramoyl-L-alanyl-D-glutamate + ADP + phosphate + H(+) [RHEA:16429]
Member: UDP-N-acetylglucosamine 1-carboxyvinyltransferase (EC 2.5.1.7). Genes: murA (Q764_07055, A0A0A2MD20)
  phosphoenolpyruvate + UDP-N-acetyl-alpha-D-glucosamine = UDP-N-acetyl-3-O-(1-carboxyvinyl)-alpha-D-glucosamine + phosphate [RHEA:18681]
Member: UDP-N-acetylmuramate--L-alanine ligase (EC 6.3.2.8). Genes: murC (Q764_11035, A0A0A2MBF6)
  UDP-N-acetyl-alpha-D-muramate + L-alanine + ATP = UDP-N-acetyl-alpha-D-muramoyl-L-alanine + ADP + phosphate + H(+) [RHEA:23372]
Member: UDP-N-acetylmuramoyl-L-alanyl-D-glutamate--2,6-diaminopimelate ligase (EC 6.3.2.13). Genes: murE (Q764_11060, A0A0A2MBF9)
  UDP-N-acetyl-alpha-D-muramoyl-L-alanyl-D-glutamate + meso-2,6-diaminopimelate + ATP = UDP-N-acetyl-alpha-D-muramoyl-L-alanyl-gamma-D-glutamyl-meso-2,6-diaminopimelate + ADP + phosphate + H(+) [RHEA:23676]
Member: peptidoglycan glycosyltransferase (EC 2.4.99.28). Genes: mtgA (Q764_02195, A0A0A2MDL4)
  [GlcNAc-(1->4)-Mur2Ac(oyl-L-Ala-gamma-D-Glu-L-Lys-D-Ala-D-Ala)](n)-di-trans,octa-cis-undecaprenyl diphosphate + beta-D-GlcNAc-(1->4)-Mur2Ac(oyl-L-Ala-gamma-D-Glu-L-Lys-D-Ala-D-Ala)-di-trans,octa-cis-undecaprenyl diphosphate = [GlcNAc-(1->4)-Mur2Ac(oyl-L-Ala-gamma-D-Glu-L-Lys-D-Ala-D-Ala)](n+1)-di-trans,octa-cis-undecaprenyl diphosphate + di-trans,octa-cis-undecaprenyl diphosphate + H(+) [RHEA:23708]
Member: UDP-N-acetylmuramoyl-tripeptide--D-alanyl-D-alanine ligase (EC 6.3.2.10). Genes: murF (Q764_07815, A0A0A2M9E2)
  D-alanyl-D-alanine + UDP-N-acetyl-alpha-D-muramoyl-L-alanyl-gamma-D-glutamyl-meso-2,6-diaminopimelate + ATP = UDP-N-acetyl-alpha-D-muramoyl-L-alanyl-gamma-D-glutamyl-meso-2,6-diaminopimeloyl-D-alanyl-D-alanine + ADP + phosphate + H(+) [RHEA:28374]
Member: phospho-N-acetylmuramoyl-pentapeptide-transferase (EC 2.7.8.13). Genes: mraY (Q764_11055, A0A0A2M7Y7)
  UDP-N-acetyl-alpha-D-muramoyl-L-alanyl-gamma-D-glutamyl-meso-2,6-diaminopimeloyl-D-alanyl-D-alanine + di-trans,octa-cis-undecaprenyl phosphate = di-trans,octa-cis-undecaprenyl diphospho-N-acetyl-alpha-D-muramoyl-L-alanyl-D-glutamyl-meso-2,6-diaminopimeloyl-D-alanyl-D-alanine + UMP [RHEA:28386]
Member: undecaprenyldiphospho-muramoylpentapeptide beta-N-acetylglucosaminyltransferase (EC 2.4.1.227). Genes: murG (Q764_11040, A0A0A2M925)
  di-trans,octa-cis-undecaprenyl diphospho-N-acetyl-alpha-D-muramoyl-L-alanyl-D-glutamyl-meso-2,6-diaminopimeloyl-D-alanyl-D-alanine + UDP-N-acetyl-alpha-D-glucosamine = di-trans,octa-cis-undecaprenyl diphospho-[N-acetyl-alpha-D-glucosaminyl-(1->4)]-N-acetyl-alpha-D-muramoyl-L-alanyl-D-glutamyl-meso-2,6-diaminopimeloyl-D-alanyl-D-alanine + UDP + H(+) [RHEA:31227]
Other members. Genes: Q764_11215 (A0A0A2MKG2)

Pathway: peptidoglycan biosynthesis (cell wall biogenesis) in Flavobacterium suncheonense GH29-5 = DSM 17707.
